# FBXL6
Organism: Homo sapiens
Evidence: text mining, prediction, high-throughput screens or automatic expansion of pathway diagrams; not curated as such by hand
Identifier: Q8N531
Protein name: F-box/LRR-repeat protein 6

Text-mined or predicted regulation:
1. Transcription factors without a cited paper, each regulates transcription of FBXL6: EGR1, ETS1, VDR [PAZAR, DoRothEA confidence D]; ESR2 [ReMap, DoRothEA confidence D]; GABPA [ENCODE-proximal]; HNF4A [HOCOMOCO, PAZAR, DoRothEA confidence C]